Pathway: Nicotine addiction - Bubalus kerabau (carabao)
KEGG pathway bke05033
Organism: Bubalus kerabau (carabao) (Eukaryotes > Animals > Mammals > Artiodactyla)
Genes are placed on KEGG's reference pathway by orthology. The organism may not use every step.
Only part of this genome's gene assignments is listed here.
Class: Human Diseases > Substance dependence

Interactions and regulation (reference wiring, genes placed by orthology):
- Acetylcholine activates CHRNA6.
- Nicotine binds CHRNA6.
- 4-Aminobutanoate activates GABRA5 group (GABRA5, GABRA6, GABRA3, GABRA1, GABRA2, GABRA4, GABRB3, GABRB2, GABRG3, GABRG2, GABRG1, GABRD, GABRE, GABRQ, GABRP, GABRR3, 129657830 [GABRB], 129619966 [GABRR]).
- Acetylcholine activates CHRNA4/CHRNB2.
- Nicotine binds CHRNA4/CHRNB2.
- Acetylcholine activates 129633733 [CHRNA7].
- Nicotine activates 129633733 [CHRNA7].
- L-Glutamate activates GRIN1 group (GRIN1, GRIN2A, GRIN2C, GRIN2D, GRIN3B) and GRIA1 group (GRIA1, GRIA2, GRIA3, GRIA4).

Genes:
- CACNA1A (129622494): voltage-dependent calcium channel P/Q type alpha-1A [K04344]
- CHRNA4 (129625008): nicotinic acetylcholine receptor alpha-4 [K04806]
- CHRNA6 (129643932): nicotinic acetylcholine receptor alpha-6 [K04808]
- 129633733: nicotinic acetylcholine receptor alpha-7 [K04809]
- CHRNB2 (129654682): nicotinic acetylcholine receptor beta-2 [K04813]
- CACNA1B (129623791): voltage-dependent calcium channel N type alpha-1B [K04849]
- GABRA5 (129634082): gamma-aminobutyric acid receptor subunit alpha [K05175]
- GABRA6 (129637643): gamma-aminobutyric acid receptor subunit alpha [K05175]
- GABRA3 (129638838): gamma-aminobutyric acid receptor subunit alpha [K05175]
- GABRA1 (129642280): gamma-aminobutyric acid receptor subunit alpha [K05175]
- GABRA2 (129657073): gamma-aminobutyric acid receptor subunit alpha [K05175]
- GABRA4 (129657829): gamma-aminobutyric acid receptor subunit alpha [K05175]
- GABRB3 (129633798): gamma-aminobutyric acid receptor subunit beta [K05181]
- GABRB2 (129637618): gamma-aminobutyric acid receptor subunit beta [K05181]
- 129657830: gamma-aminobutyric acid receptor subunit beta [K05181]
- GABRD (129654019): gamma-aminobutyric acid receptor subunit delta [K05184]
- GABRE (129639631): gamma-aminobutyric acid receptor subunit epsilon [K05185]
- GABRG3 (129634445): gamma-aminobutyric acid receptor subunit gamma [K05186]
- GABRG2 (129637666): gamma-aminobutyric acid receptor subunit gamma [K05186]
- GABRG1 (129657827): gamma-aminobutyric acid receptor subunit gamma [K05186]
- GABRP (129632942): gamma-aminobutyric acid receptor subunit pi [K05189]
- 129619966: gamma-aminobutyric acid receptor subunit rho [K05190]
- GABRR3 (129644783): gamma-aminobutyric acid receptor subunit rho [K05190]
- GABRQ (129639427): gamma-aminobutyric acid receptor subunit theta [K05192]
- GRIA1 (129636187): glutamate receptor 1 [K05197]
- GRIA2 (129629496): glutamate receptor 2 [K05198]
- GRIA3 (129639599): glutamate receptor 3 [K05199]
- GRIA4 (129628037): glutamate receptor 4 [K05200]
- GRIN1 (129623765): glutamate receptor ionotropic, NMDA 1 [K05208]
- GRIN2A (129637392): glutamate receptor ionotropic, NMDA 2A [K05209]
- GRIN2C (129648614): glutamate receptor ionotropic, NMDA 2C [K05211]
- GRIN2D (129630945): glutamate receptor ionotropic, NMDA 2D [K05212]
- GRIN3B (129629185): glutamate receptor ionotropic, NMDA 3B [K05214]
- SLC17A8 (129649111): MFS transporter, ACS family, solute carrier family 17 (sodium-dependent inorganic phosphate cotransporter), member 6/7/8 [K12302]
- SLC17A6 (129652603): MFS transporter, ACS family, solute carrier family 17 (sodium-dependent inorganic phosphate cotransporter), member 6/7/8 [K12302]
- SLC32A1 (129625087): solute carrier family 32 (vesicular inhibitory amino acid transporter) [K15015]
